MapMan bin: Cell wall organisation > lignin > monolignol biosynthesis > p-coumaroyl shikimate/quinate 3'-hydroxylase (C3'H)
Species: Beta vulgaris
Database: MapMan bin assignment (PLAZA 5.0)
Identifier: 21.6.1.2
Parent bin: Cell wall organisation > lignin > monolignol biosynthesis

Genes assigned to this bin (4):
EL10Ac2g02720, EL10Ac3g07287, EL10Ac3g07364, EL10Ac3g07369
